A KEGG organism pathway
Organism: Aeromonas rivuli (Prokaryotes > Bacteria > other Gammaproteobacteria > Aeromonas)
Projected from a reference pathway through KEGG orthologs, so not all of it need apply to this organism.

## Reactions
* Daidzin => Daidzein. Daidzin + H2O <=> Daidzein + beta-D-Glucose (R13051, EC 3.2.1.21). Catalysed by beta-glucosidase: KYK33_11170, KYK33_12050.
* Genistin => Genistein. Genistin + H2O <=> Genistein + beta-D-Glucose (R13052, EC 3.2.1.21). Catalysed by beta-glucosidase: KYK33_11170, KYK33_12050.
* Isoquercitrin => Quercetin. Isoquercitrin + H2O <=> Quercetin + beta-D-Glucose (R13065, EC 3.2.1.21). Catalysed by beta-glucosidase: KYK33_11170, KYK33_12050.
* Naringenin 7-O-beta-D-glucoside => Naringenin. Naringenin 7-O-beta-D-glucoside + H2O <=> Naringenin + beta-D-Glucose (R13081, EC 3.2.1.21). Catalysed by beta-glucosidase: KYK33_11170, KYK33_12050.

This pathway is Degradation of flavonoids - Aeromonas rivuli.
KEGG pathway ariv00946
Class: Metabolism > Biosynthesis of other secondary metabolites
